Nitrogen metabolism in unclassified Cloacibacillus (metagenomic species pangenome msp_0846)
Subsystem of Gut microbiome atlas model msp_0846, a genome-scale metabolic model of unclassified Cloacibacillus (metagenomic species pangenome msp_0846). It holds 4 reactions.
The model file names no subsystems; reactions are grouped by the subsystem or pathway that their identifiers have in BiGG, VMH, KEGG or MetaCyc, so a group may be only a fragment of its pathway.

1. Ammonia:(acceptor) oxidoreductase (rxn00109), EC 1.7.1.10, 1.7.99.1
   NADH + 2 H+ + Hydroxylamine -> H2O + NAD + NH3  (cytosol)

2. Nitrile aminohydrolase (rxn00388), EC 3.5.5.1, 3.5.5.2, 3.5.5.5, 3.5.5.7
   2 H2O + R-CN <-> NH3 + Carboxylic acid  (cytosol)

3. ATP:carbamate phosphotransferase (rxn01016), EC 2.7.2.2
   ADP + Carbamoylphosphate -> ATP + H+ + Carbamate  (cytosol)

4. ethylnitronate:oxygen 2-oxidoreductase (nitrite-forming) (rxn14250), EC 1.13.12.16
   O2 + FMNH2 + Ethylnitronate -> H2O + FMN + Acetaldehyde + Nitrite  (cytosol)